Urea cycle in Lachnospiraceae nov ERR2230050
Subsystem of AGORA2 Lachnospiraceae nov ERR2230050, a genome-scale metabolic model of Lachnospiraceae nov ERR2230050, version 2.01. It holds 7 reactions and 12 genes.
Reactions are grouped by the subsystem they have in other AGORA2 strains.

- Acetyl-CoA + L-glutamate => N-acetyl-L-glutamate(2-) + Coenzyme A + proton in the cytoplasm. N-acetylglutamate synthase (EC 2.3.1.1), encoded by ERR2230050.contigs.RAST.CDS.1854. MetaNetX MNXR30582.
- N(2)-acetyl-L-ornithine + Water <=> Acetate + Ornithine in the cytoplasm. Acetylornithine deacetylase, reversible (EC 3.5.1.14, 3.5.1.16), encoded by ERR2230050.contigs.RAST.CDS.5626 or ERR2230050.contigs.RAST.CDS.3024 or ERR2230050.contigs.RAST.CDS.2250 or ERR2230050.contigs.RAST.CDS.1655 or ERR2230050.contigs.RAST.CDS.2248 or ERR2230050.contigs.RAST.CDS.4042. MetaNetX MNXR30607.
- Carbamoyl phosphate + Ornithine <=> L-citrulline + proton + hydrogenphosphate in the cytoplasm. ornithine carbamoyltransferase (EC 2.1.3.3), encoded by ERR2230050.contigs.RAST.CDS.3023 or ERR2230050.contigs.RAST.CDS.3727. MetaNetX MNXR51003.
- proton + Ornithine => Carbon dioxide + Putrescine in the cytoplasm. Ornithine Decarboxylase (EC 4.1.1.17), encoded by ERR2230050.contigs.RAST.CDS.5019. Rhea 22967; KEGG R00670; MetaNetX MNXR102209.
- 2-acetamido-5-oxopentanoate + Nicotinamide adenine dinucleotide phosphate + hydrogenphosphate <=> N-acetyl-L-gamma-glutamyl phosphate(3-) + proton + Nicotinamide adenine dinucleotide phosphate - reduced in the cytoplasm. N-acetyl-g-glutamyl-phosphate reductase (EC 1.2.1.38), encoded by ERR2230050.contigs.RAST.CDS.1856. MetaNetX MNXR571.
- L-arginine + Water => Ornithine + Urea in the cytoplasm. Arginase (EC 3.5.3.1), encoded by ERR2230050.contigs.RAST.CDS.1181. Rhea 20572; KEGG R00551; MetaNetX MNXR95945.
- L-Glutamate 5-semialdehyde => 1-Pyrroline-5-carboxylate + Water + proton in the cytoplasm. L-Glutamate 5-Semialdehyde Dehydratase (Spontaneous), no gene assigned. Rhea 28237; KEGG R03314; MetaNetX MNXR99897.

Genes: ERR2230050.contigs.RAST.CDS.1854, ERR2230050.contigs.RAST.CDS.5626, ERR2230050.contigs.RAST.CDS.3024, ERR2230050.contigs.RAST.CDS.2250, ERR2230050.contigs.RAST.CDS.1655, ERR2230050.contigs.RAST.CDS.2248, ERR2230050.contigs.RAST.CDS.4042, ERR2230050.contigs.RAST.CDS.1856, ERR2230050.contigs.RAST.CDS.1181, ERR2230050.contigs.RAST.CDS.3023, ERR2230050.contigs.RAST.CDS.3727, ERR2230050.contigs.RAST.CDS.5019